Cofactor and Prosthetic Group Biosynthesis in Thermocrispum agreste DSM 44070
Subsystem of EMBL GEMs Thermocrispum agreste DSM 44070, a genome-scale metabolic model of Thermocrispum agreste DSM 44070. It holds 105 reactions and 90 genes.
The model file names no subsystems; reactions are grouped by the subsystem or pathway that their identifiers have in BiGG, VMH, KEGG or MetaCyc, so a group may be only a fragment of its pathway.

- Chorismate + L-Glutamine -> 4-amino-4-deoxychorismate + L-Glutamate in the cytosol. 4-amino-4-deoxychorismate synthase (EC 2.6.1.85), encoded by WP_028847397.1 and WP_051310245.1.
- 4-amino-4-deoxychorismate -> 4-Aminobenzoate + H+ + Pyruvate in the cytosol. 4-aminobenzoate synthase (EC 4.1.3.38), encoded by WP_028847089.1 or WP_084608772.1.
- 4-Aminobenzoate + 6-hydroxymethyl-dihydropterin pyrophosphate -> Dihydropteroate + Diphosphate in the cytosol. Dihydropteroate synthase (EC 2.5.1.15), encoded by WP_028848908.1 or WP_051310371.1.
- ATP + Dihydropteroate + L-Glutamate -> ADP + 7,8-Dihydrofolate + H+ + Phosphate in the cytosol. Dihydrofolate synthase (EC 6.3.2.17), encoded by WP_028846356.1.
- 7,8-Dihydrofolate + H+ + NADPH <-> NADP+ + 5,6,7,8-Tetrahydrofolate in the cytosol. Dihydrofolate reductase (EC 1.5.1.3), no gene assigned.
- Glyceraldehyde 3-phosphate + H+ + Pyruvate -> CO2 + 1-deoxy-D-xylulose 5-phosphate in the cytosol. 1-deoxy-D-xylulose 5-phosphate synthase (EC 2.2.1.7), encoded by WP_028848225.1.
- 1-deoxy-D-xylulose 5-phosphate + H+ + NADPH -> 2-C-methyl-D-erythritol 4-phosphate + NADP+ in the cytosol. 1-deoxy-D-xylulose reductoisomerase (EC 1.1.1.267), encoded by WP_084609288.1.
- 2-C-methyl-D-erythritol 4-phosphate + CTP + H+ -> 4-(cytidine 5'-diphospho)-2-C-methyl-D-erythritol + Diphosphate in the cytosol. 2-C-methyl-D-erythritol 4-phosphate cytidylyltransferase (EC 2.7.7.60), encoded by WP_028848600.1.
- 4-(cytidine 5'-diphospho)-2-C-methyl-D-erythritol + ATP -> 2-phospho-4-(cytidine 5'-diphospho)-2-C-methyl-D-erythritol + ADP + H+ in the cytosol. 4-(cytidine 5'-diphospho)-2-C-methyl-D-erythritol kinase (EC 2.7.1.148), encoded by WP_028847579.1.
- 2-phospho-4-(cytidine 5'-diphospho)-2-C-methyl-D-erythritol -> 2-C-methyl-D-erythritol 2,4-cyclodiphosphate + CMP in the cytosol. 2-C-methyl-D-erythritol 2,4-cyclodiphosphate synthase (EC 4.6.1.12), encoded by WP_028848599.1.
- 2-C-methyl-D-erythritol 2,4-cyclodiphosphate + NADH -> 1-hydroxy-2-methyl-2-(E)-butenyl 4-diphosphate + H2O + NAD+ in the cytosol. 2C-methyl-D-erythritol 2,4 cyclodiphosphate dehydratase, encoded by WP_028848029.1.
- H+ + 1-hydroxy-2-methyl-2-(E)-butenyl 4-diphosphate + NADH -> Dimethylallyl diphosphate + H2O + NAD+ in the cytosol. 1-hydroxy-2-methyl-2-(E)-butenyl 4-diphosphate reductase (dmpp) (EC 1.17.1.2), encoded by WP_028846570.1 or WP_028847646.1.
- Dimethylallyl diphosphate + Isopentenyl diphosphate -> Geranyl diphosphate + Diphosphate in the cytosol. Dimethylallyltranstransferase (EC 2.5.1.1), encoded by WP_028848134.1 or WP_038044656.1.
- Geranyl diphosphate + Isopentenyl diphosphate -> Farnesyl diphosphate + Diphosphate in the cytosol. Geranyltranstransferase (EC 2.5.1.10), encoded by WP_028847634.1 or WP_028848134.1 or WP_038044656.1.
- Farnesyl diphosphate + 5 Isopentenyl diphosphate -> All-trans-Octaprenyl diphosphate + 5 Diphosphate in the cytosol. Octaprenyl pyrophosphate synthase (EC 2.5.1.90), encoded by WP_038044656.1.
- 1,4-Dihydroxy-2-naphthoate + All-trans-Octaprenyl diphosphate -> 2-Demethylmenaquinone 8 + CO2 + H+ + Diphosphate in the cytosol. 1,4-dihydroxy-2-naphthoate octaprenyltransferase, encoded by WP_028846914.1.
- 2-Demethylmenaquinone 8 + S-Adenosyl-L-methionine -> S-Adenosyl-L-homocysteine + H+ + Menaquinone 8 in the cytosol. S-adenosylmethione:2-demethylmenaquinone methyltransferase, encoded by WP_051309866.1.
- H+ + 1-hydroxy-2-methyl-2-(E)-butenyl 4-diphosphate + NADH -> H2O + Isopentenyl diphosphate + NAD+ in the cytosol. 1-hydroxy-2-methyl-2-(E)-butenyl 4-diphosphate reductase (ipdp) (EC 1.17.1.2), encoded by WP_028846570.1 or WP_028847646.1.
- 1-deoxy-D-xylulose 5-phosphate + NAD+ + O-Phospho-4-hydroxy-L-threonine -> CO2 + H+ + 2 H2O + NADH + Pyridoxine 5'-phosphate + Phosphate in the cytosol. Pyridoxine 5'-phosphate synthase, no gene assigned.
- O2 + Pyridoxine 5'-phosphate -> Hydrogen peroxide + Pyridoxal 5'-phosphate in the cytosol. Pyridoxine 5'-phosphate oxidase (EC 1.4.3.5), encoded by WP_028848700.1.
- D-Alanine + Pyridoxal 5'-phosphate -> Pyridoxamine 5'-phosphate + Pyruvate in the cytosol. D-alanine transaminase, no gene assigned.
- H2O + O2 + Pyridoxamine 5'-phosphate -> Hydrogen peroxide + Ammonium + Pyridoxal 5'-phosphate in the cytosol. Pyridoxamine 5'-phosphate oxidase (EC 1.4.3.5), encoded by WP_028848700.1.
- H2O + Pyridoxal 5'-phosphate -> Phosphate + Pyridoxal in the cytosol. Pyridoxal 5-phosphate phosphatase (EC 3.1.3.74), encoded by WP_028848326.1.
- ATP + Pyridoxal -> ADP + H+ + Pyridoxal 5'-phosphate in the cytosol. Pyridoxal kinase (EC 2.7.1.35), no gene assigned.
- ATP + L-Cysteine + 1-deoxy-D-xylulose 5-phosphate + L-Tyrosine -> 4-Methyl-5-(2-phosphoethyl)-thiazole + L-Alanine + AMP + CO2 + H+ + H2O + Diphosphate + 4-Hydroxy-benzyl alcohol in the cytosol. Thiazole phosphate synthesis, encoded by WP_028848643.1 or WP_028848645.1.
- 2-Methyl-4-amino-5-hydroxymethylpyrimidine diphosphate + 4-Methyl-5-(2-phosphoethyl)-thiazole + H+ -> Diphosphate + Thiamin monophosphate in the cytosol. Thiamine-phosphate diphosphorylase (EC 2.5.1.3), encoded by WP_028848642.1.
- ATP + Thiamin monophosphate -> ADP + Thiamine diphosphate in the cytosol. Thiamine-phosphate kinase (EC 2.7.4.16), encoded by WP_051310209.1.
- 2-Oxoglutarate + H+ + Thiamine diphosphate -> CO2 + Succinate semialdehyde-thiamin diphosphate anion in the cytosol. 2-oxoglutarate decarboxylase (EC 4.1.1.71), encoded by WP_028846908.1.
- Isochorismate + Succinate semialdehyde-thiamin diphosphate anion -> 2-Succinyl-6-hydroxy-2,4-cyclohexadiene-1-carboxylate + Pyruvate + Thiamine diphosphate in the cytosol. 2-succinyl-6-hydroxy-2,4-cyclohexadiene 1-carboxylate synthase, encoded by WP_028846908.1.
- 2-Succinyl-6-hydroxy-2,4-cyclohexadiene-1-carboxylate -> H2O + O-Succinylbenzoate in the cytosol. O-succinylbenzoate-CoA synthase (EC 4.2.1.113), encoded by WP_028846703.1.
- ATP + CoA + O-Succinylbenzoate -> AMP + Diphosphate + O-Succinylbenzoyl-CoA in the cytosol. O-succinylbenzoate-CoA ligase (EC 6.2.1.26), encoded by WP_028846912.1 or WP_028847739.1.
- H+ + O-Succinylbenzoyl-CoA -> 1,4-dihydroxy-2-napthoyl-CoA + H2O in the cytosol. 1,4-dihydroxy-2-napthoyl-CoA synthase, encoded by WP_028847138.1.
- 1,4-dihydroxy-2-napthoyl-CoA + H2O -> CoA + 1,4-Dihydroxy-2-naphthoate + H+ in the cytosol. 1,4-dihydroxy-2-napthoyl-CoA thioesterase, no gene assigned.
- O-Succinylbenzoyl-CoA -> CoA + 1,4-Dihydroxy-2-naphthoate in the cytosol. Naphthoate synthase (EC 4.1.3.36), encoded by WP_028847138.1.
- ATP + L-Glutamate + TRNA (Glu) -> AMP + L-Glutamyl-tRNA(Glu) + Diphosphate in the cytosol. Glutamyl-tRNA synthetase (EC 6.1.1.24), no gene assigned.
- L-Glutamyl-tRNA(Glu) + H+ + NADPH -> L-Glutamate 1-semialdehyde + NADP+ + TRNA (Glu) in the cytosol. Glutamyl-tRNA reductase (EC 1.2.1.70), encoded by WP_028846930.1.
- L-Glutamate 1-semialdehyde <-> 5-Amino-4-oxopentanoate in the cytosol. Glutamate-1-semialdehyde aminotransferase (EC 5.4.3.8), encoded by WP_028846235.1 or WP_028846924.1.
- 2 5-Amino-4-oxopentanoate -> H+ + 2 H2O + Porphobilinogen in the cytosol. Porphobilinogen synthase (EC 4.2.1.24), encoded by WP_028846927.1.
- H2O + 4 Porphobilinogen -> Hydroxymethylbilane + 4 Ammonium in the cytosol. Hydroxymethylbilane synthase (EC 4.3.1.8), encoded by WP_028846929.1.
- Hydroxymethylbilane -> H2O + Uroporphyrinogen III in the cytosol. Uroporphyrinogen-III synthase (EC 4.2.1.75), encoded by WP_028846928.1.
- 2 S-Adenosyl-L-methionine + Uroporphyrinogen III -> 2 S-Adenosyl-L-homocysteine + Dihydrosirohydrochlorin + H+ in the cytosol. Uroporphyrinogen methyltransferase (EC 2.1.1.107), encoded by WP_028847168.1.
- Dihydrosirohydrochlorin + NAD+ -> H+ + NADH + Sirohydrochlorin in the cytosol. Sirohydrochlorin dehydrogenase (NAD) (EC 1.3.1.76), encoded by WP_028847168.1.
- Fe2+ + Sirohydrochlorin -> 3 H+ + Siroheme in the cytosol. Sirohydrochlorin ferrochelatase (EC 4.99.1.4), encoded by WP_028847168.1.
- Dihydrosirohydrochlorin + NAD+ -> H+ + NADH + Sirohydrochlorin 2 in the cytosol. SHCHD3, encoded by WP_028847168.1.
- 4 H+ + Uroporphyrinogen III -> 4 CO2 + Coproporphyrinogen III in the cytosol. Uroporphyrinogen decarboxylase (uroporphyrinogen III) (EC 4.1.1.37), encoded by WP_051310295.1.
- Coproporphyrinogen III + 2 H+ + O2 -> 2 CO2 + 2 H2O + Protoporphyrinogen IX in the cytosol. Coproporphyrinogen oxidase (O2 required) (EC 1.3.3.3), encoded by WP_028846389.1.
- 1.5 O2 + Protoporphyrinogen IX -> 3 H2O + Protoporphyrin in the cytosol. Protoporphyrinogen oxidase (aerobic) (EC 1.3.3.4), encoded by WP_028847878.1 or WP_028848232.1.
- Fe2+ + Protoporphyrin -> 2 H+ + Protoheme in the cytosol. Ferrochelatase (EC 4.99.1.1), encoded by WP_028846079.1.
- L-Glutamate + 2-Oxo-3-hydroxy-4-phosphobutanoate <-> 2-Oxoglutarate + O-Phospho-4-hydroxy-L-threonine in the cytosol. O-Phospho-4-hydroxy-L-threonine:2-oxoglutarate aminotransferase (EC 2.6.1.52), encoded by WP_028848697.1.
- H2O + O-Phospho-4-hydroxy-L-threonine -> 4-Hydroxy-L-threonine + Phosphate in the cytosol. 4-Hydroxy-L-threonine synthase (EC 4.2.3.1), encoded by WP_028847873.1.
- 5-Amino-6-(5'-phosphoribosylamino)uracil + H+ + NADPH -> 5-Amino-6-(5'-phosphoribitylamino)uracil + NADP+ in the cytosol. 5-amino-6-(5-phosphoribosylamino)uracil reductase (EC 1.1.1.193), encoded by WP_028846274.1.
- 5-Amino-6-(5'-phosphoribitylamino)uracil + H2O -> 4-(1-D-Ribitylamino)-5-aminouracil + Phosphate in the cytosol. Pyrimidine phosphatase (EC 3.1.3.-), no gene assigned.
- 4-(1-D-Ribitylamino)-5-aminouracil + 3,4-dihydroxy-2-butanone 4-phosphate -> 6,7-Dimethyl-8-(1-D-ribityl)lumazine + 2 H2O + Phosphate in the cytosol. Riboflavin synthase (EC 2.5.1.78), encoded by WP_028846154.1 and WP_028846156.1.
- 2 6,7-Dimethyl-8-(1-D-ribityl)lumazine -> 4-(1-D-Ribitylamino)-5-aminouracil + Riboflavin in the cytosol. Riboflavin synthase (EC 2.5.1.9), encoded by WP_028846154.1 and WP_028846156.1.
- H+ + NADPH + Riboflavin -> NADP+ + Reduced riboflavin in the cytosol. Flavin reductase (EC 1.5.1.41), encoded by WP_028847459.1 or WP_038044942.1.
- H+ + NADH + Riboflavin -> NAD+ + Reduced riboflavin in the cytosol. Flavin reductase (NAD) (EC 1.5.1.41), encoded by WP_028847459.1 or WP_038044942.1.
- ATP + Riboflavin -> ADP + FMN + H+ in the cytosol. Riboflavin kinase (EC 2.7.1.26), encoded by WP_051309519.1 or WP_084608875.1.
- ATP + FMN + H+ -> FAD + Diphosphate in the cytosol. FMN adenylyltransferase (EC 2.7.7.2), encoded by WP_084608875.1.
- FMN + H+ + NADH -> Reduced FMN + NAD+ in the cytosol. FMN reductase (EC 1.5.1.42), encoded by WP_028847459.1 or WP_038044942.1 or WP_051309652.1.
- FMN + H+ + NADPH -> Reduced FMN + NADP+ in the cytosol. FMN reductase (EC 1.5.1.39), encoded by WP_028847459.1 or WP_038044942.1.
- L-Aspartate + H+ -> Beta-Alanine + CO2 in the cytosol. Aspartate 1-decarboxylase (EC 4.1.1.15), encoded by WP_028848572.1.
- Beta-Alanine + ATP + (R)-Pantoate -> AMP + H+ + (R)-Pantothenate + Diphosphate in the cytosol. Pantothenate synthase (EC 6.3.2.1), encoded by WP_028848571.1.
- ATP + (R)-Pantothenate -> D-4'-Phosphopantothenate + ADP + H+ in the cytosol. Pantothenate kinase (EC 2.7.1.33), encoded by WP_028848307.1 or WP_028848573.1.
- D-4'-Phosphopantothenate + CTP + L-Cysteine -> N-((R)-4-Phosphopantothenoyl)-L-cysteine + CMP + H+ + Diphosphate in the cytosol. Phosphopantothenate-cysteine ligase (EC 6.3.2.5), encoded by WP_028846164.1.
- N-((R)-4-Phosphopantothenoyl)-L-cysteine + H+ -> CO2 + Pantetheine 4'-phosphate in the cytosol. Phosphopantothenoylcysteine decarboxylase (EC 4.1.1.36), encoded by WP_028846164.1.
- ATP + H+ + Pantetheine 4'-phosphate -> Dephospho-CoA + Diphosphate in the cytosol. Pantetheine-phosphate adenylyltransferase (EC 2.7.7.3), encoded by WP_028847984.1.
- ATP + Dephospho-CoA -> ADP + CoA + H+ in the cytosol. Dephospho-CoA kinase (EC 2.7.1.24), encoded by WP_084608925.1.
- L-Aspartate + Fumarate -> H+ + Iminoaspartate + Succinate in the cytosol. L-aspartate oxidase (EC 1.5.99), encoded by WP_028848106.1.
- Dihydroxyacetone phosphate + Iminoaspartate -> 2 H2O + Phosphate + Quinolinate in the cytosol. Quinolinate synthase (EC 2.5.1.72), encoded by WP_051310226.1.
- 2 H+ + 5-Phospho-alpha-D-ribose 1-diphosphate + Quinolinate -> CO2 + Nicotinate D-ribonucleotide + Diphosphate in the cytosol. Nicotinate-nucleotide diphosphorylase (carboxylating) (EC 2.4.2.19), encoded by WP_028848107.1.
- L-Cysteine + Dethiobiotin -> L-Alanine + Biotin + 2 H+ in the cytosol. Biotin synthase (ala-L producing), encoded by WP_028848100.1.
- Dethiobiotin + 2 Sulfur <-> Biotin + Hydrogen sulfide in the cytosol. Biotin synthase (EC 2.8.1.6), encoded by WP_028848100.1.
- D-Ribulose 5-phosphate -> 3,4-dihydroxy-2-butanone 4-phosphate + Formate + H+ in the cytosol. 3,4-Dihydroxy-2-butanone-4-phosphate synthase (EC 4.1.99.12), no gene assigned.
- ATP + 1-deoxy-D-xylulose -> ADP + 1-deoxy-D-xylulose 5-phosphate + H+ in the cytosol. 1-Deoxy-D-xylulose kinase (EC 2.7.1), encoded by WP_028847102.1.
- D-Erythrose 4-phosphate + H2O + NAD+ <-> 4-Phospho-D-erythronate + 2 H+ + NADH in the cytosol. Erythrose 4-phosphate dehydrogenase (EC 1.2.1.72), no gene assigned.
- 4-Phospho-D-erythronate + NAD+ <-> H+ + NADH + 2-Oxo-3-hydroxy-4-phosphobutanoate in the cytosol. Erythronate 4-phosphate (4per) dehydrogenase (EC 1.1.1.290), no gene assigned.
- FAD + H+ + NADH -> FADH2 + NAD+ in the cytosol. FAD reductase (EC 1.5.1.45), encoded by WP_028847459.1 or WP_038044942.1.
- FADH2 + 2 Fe3+ -> FAD + 2 Fe2+ + 2 H+ in the cytosol. Fe(III) reduction, encoded by WP_028847459.1 or WP_038044942.1.
- ATP + GDP -> AMP + H+ + Guanosine 3',5'-bis(diphosphate) in the cytosol. GDP diphosphokinase (EC 2.7.6.5), no gene assigned.
- H2O + Guanosine 3',5'-bis(diphosphate) -> GDP + Diphosphate in the cytosol. Guanosine-3',5'-bis(diphosphate) 3'-diphosphatase (EC 3.1.7.2), encoded by WP_084609187.1.
- Oxidized glutathione + H+ + NADPH <-> 2 Reduced glutathione + NADP+ in the cytosol. Glutathione oxidoreductase (EC 1.8.1.7), encoded by WP_028845988.1 or WP_028848034.1.
- Reduced glutathione + H2O -> Cys-Gly + L-Glutamate in the periplasm. Glutathione hydralase (periplasmic) (EC 3.4.19, 3.4.19.13), encoded by WP_038045023.1.
- GTP + H2O -> 2-Amino-4-hydroxy-6-(erythro-1,2,3-trihydroxypropyl)dihydropteridine triphosphate + Formate + H+ in the cytosol. GTP cyclohydrolase I (EC 3.5.4.16), encoded by WP_038045729.1.
- 2-Amino-4-hydroxy-6-(erythro-1,2,3-trihydroxypropyl)dihydropteridine triphosphate + H2O -> Dihydroneopterin monophosphate + H+ + Diphosphate in the cytosol. Dihydroneopterin triphosphate pyrophosphatase (EC 3.6.1.67), encoded by WP_028848369.1 or WP_028848930.1 or WP_038045122.1 or WP_051310058.1 or WP_051310104.1 or WP_084609363.1.
- Dihydroneopterin monophosphate + H2O -> Dihydroneopterin + Phosphate in the cytosol. Dihydroneopterin monophosphate dephosphorylase (EC 3.6.1.-), encoded by WP_028848204.1 or WP_028848369.1 or WP_084609363.1.
- Dihydroneopterin <-> 6-hydroxymethyl dihydropterin + Glycolaldehyde in the cytosol. Dihydroneopterin aldolase reversible (EC 4.1.2.25), encoded by WP_038045476.1.
- 6-hydroxymethyl dihydropterin + ATP -> 6-hydroxymethyl-dihydropterin pyrophosphate + AMP + H+ in the cytosol. 6-hydroxymethyl-dihydropterin pyrophosphokinase (EC 2.7.6.3), no gene assigned.
- ATP + GTP -> AMP + Guanosine 3'-diphosphate 5'-triphosphate + H+ in the cytosol. GTP diphosphokinase (EC 2.7.6.5), encoded by WP_028846201.1.
- Guanosine 3'-diphosphate 5'-triphosphate + H2O -> GTP + Diphosphate in the cytosol. Guanosine 3'-diphosphate 5'-triphosphate 3'-diphosphatase (EC 3.1.7.2), encoded by WP_084609187.1.
- 4-Amino-5-hydroxymethyl-2-methylpyrimidine + ATP -> 4-Amino-2-methyl-5-phosphomethylpyrimidine + ADP + H+ in the cytosol. Hydroxymethylpyrimidine kinase (ATP) (EC 2.7.1.49), encoded by WP_028848647.1.
- 4-Amino-2-methyl-5-phosphomethylpyrimidine + ATP -> 2-Methyl-4-amino-5-hydroxymethylpyrimidine diphosphate + ADP in the cytosol. Phosphomethylpyrimidine kinase (EC 2.7.4.7), encoded by WP_028848647.1.
- Chorismate <-> Isochorismate in the cytosol. Isochorismate synthase (EC 5.4.4.2), encoded by WP_084609134.1.
- 3-Methyl-2-oxobutanoate + H2O + 5,10-Methylenetetrahydrofolate -> 2-Dehydropantoate + 5,6,7,8-Tetrahydrofolate in the cytosol. 3-methyl-2-oxobutanoate hydroxymethyltransferase (EC 2.1.2.11), encoded by WP_051310432.1.
- 2-Dehydropantoate + H+ + NADPH -> NADP+ + (R)-Pantoate in the cytosol. 2-dehydropantoate 2-reductase (EC 1.1.1.169), no gene assigned.
- H2O + NAD+ -> AMP + 2 H+ + NMN in the cytosol. NAD diphosphatase (EC 3.6.1.9), encoded by WP_028846654.1 or WP_028848954.1.
- ATP + H+ + NMN -> NAD+ + Diphosphate in the cytosol. Nicotinamide-nucleotide adenylyltransferase (EC 2.7.7.18), encoded by WP_028848930.1.
- ATP + NAD+ -> ADP + H+ + NADP+ in the cytosol. NAD kinase (EC 2.7.1.23), encoded by WP_028847284.1.
- H2O + NAD+ -> ADPribose + H+ + Nicotinamide in the cytosol. NAD nucleosidase (EC 3.5.1.-), no gene assigned.
- H2O + Nicotinamide -> Nicotinate + Ammonium in the cytosol. Nicotinamidase (EC 3.5.1.19), encoded by WP_028847923.1.
- ATP + Deamino-NAD+ + Ammonium -> AMP + H+ + NAD+ + Diphosphate in the cytosol. NAD synthase (nh3) (EC 6.3.1.5), encoded by WP_028848969.1.
- 5'-Deoxyadenosine + H2O -> 5'-deoxyribose + Adenine in the cytosol. 5'-deoxyadenosine nuclosidase, no gene assigned.
- [2Fe-2S] iron-sulfur cluster + S-Adenosyl-L-methionine + Dethiobiotin -> [2Fe-1S] desulfurated iron-sulfur cluster + Biotin + 5'-Deoxyadenosine + H+ + L-Methionine in the cytosol. Biotin synthase, no gene assigned.
- [2Fe-1S] desulfurated iron-sulfur cluster + IscS with bound sulfur + IscU scaffold protein -> 4 H+ + IscS sulfur acceptor protein + IscU with bound [2Fe-2S] cluster in the cytosol. ISC [2Fe-2S] regeneration, encoded by WP_028846115.1 and WP_028846659.1.
- L-Cysteine + IscS sulfur acceptor protein -> L-Alanine + IscS with bound sulfur in the cytosol. ISC Cysteine desulfuration, encoded by WP_028846659.1.
- 4 H+ + IscU with bound [2Fe-2S] cluster -> [2Fe-2S] iron-sulfur cluster + IscU scaffold protein in the cytosol. ISC [2Fe-2S] Transfer, encoded by (WP_028846115.1 and WP_028846659.1) or (WP_028846115.1 and WP_028848080.1).